A KEGG organism pathway
Organism: Frigoribacterium sp. NBH87 (Prokaryotes > Bacteria > Actinomycetota > Frigoribacterium)
Projected from a reference pathway through KEGG orthologs, so not all of it need apply to this organism.

Interactions and regulation (reference wiring, genes placed by orthology)
- Key: -> activation, -| inhibition, => induced expression, =| repressed expression, --- binding, -+- dissociation, ..> indirect effect, -/- lost interaction, ... state change.
- F1C15_14835 [iscS] -> F1C15_01430 [TST]/F1C15_05560 [TST]/F1C15_05790 [TST]
- F1C15_05485 [moaD] --- F1C15_12490 [moeB]/F1C15_05490 [moeZR]
- F1C15_05485 [moaD] -> F1C15_05405 [MOCS2B]
- F1C15_14835 [iscS] -> F1C15_12490 [moeB]/F1C15_05490 [moeZR]

Genes
- F1C15_14835: cysteine desulfurase [K04487; EC 2.8.1.7]
- F1C15_01430: sulfurtransferase [K01011; EC 2.8.1.1, 2.8.1.2]
- F1C15_05560: sulfurtransferase [K01011; EC 2.8.1.1, 2.8.1.2]
- F1C15_05790: sulfurtransferase [K01011; EC 2.8.1.1, 2.8.1.2]
- mnmA (F1C15_04625): tRNA 2-thiouridine(34) synthase MnmA [K00566; EC 2.8.1.13]
- F1C15_05405: molybdenum cofactor biosynthesis protein MoaE [K03635; EC 2.8.1.12]
- moaA (F1C15_05480): GTP 3',8-cyclase MoaA [K03639; EC 4.1.99.22]
- F1C15_05485: MoaD/ThiS family protein [K03636]
- F1C15_12490: hypothetical protein [K21029; EC 2.7.7.80]
- F1C15_05490: adenylyltransferase/sulfurtransferase MoeZ [K21147; EC 2.7.7.80, 2.7.7.-, 2.8.1.11, 2.8.1.-]
- moaC (F1C15_05415): cyclic pyranopterin monophosphate synthase MoaC [K03637; EC 4.6.1.17]

Name of this pathway: Sulfur relay system - Frigoribacterium sp. NBH87
KEGG pathway frn04122
Class: Genetic Information Processing > Folding, sorting and degradation
